# Protein homeostasis > proteolysis > metallopeptidase activities > FtsH endopeptidase activities > FtsH mitochondrial protease complexes > component FtsH4/11

Organism: Coffea canephora
Source: MapMan bin assignment (PLAZA 5.0)

Genes assigned to this bin (2):
- Cc02_g01810
- Cc08_g10720

Identifier: 19.4.5.8.1.1
Parent bin: Protein homeostasis > proteolysis > metallopeptidase activities > FtsH endopeptidase activities > FtsH mitochondrial protease complexes
